Methylophilus_sp__Leaf414_SEED_model (roschlec/phdproject): genome-scale metabolic model of Methylophilus sp. Leaf414
File fba_metphi414.sbml in the GitHub repository roschlec/phdproject.

The model has 1143 reactions, 1325 metabolites and 585 genes. Metabolites by compartment: cytosol_0 1175, extracellular_0 150.
The model file names no subsystems; reactions are grouped by the subsystem or pathway that their identifiers have in BiGG, VMH, KEGG or MetaCyc, so a group may be only a fragment of its pathway.

Subsystems (reactions, genes):
- Reactions with no subsystem: 330, 232
- Transport: 84, 63
- Exchange and demand reactions: 78, 0
- Purine metabolism: 47, 40
- Pyrimidine metabolism: 35, 30
- Porphyrin and chlorophyll metabolism: 29, 22
- Fatty acid biosynthesis: 26, 15
- Arginine and proline metabolism: 22, 21
- Metabolism of xenobiotics by cytochrome P450: 19, 2
- Glycolysis / Gluconeogenesis: 18, 20
- Phenylalanine, tyrosine and tryptophan biosynthesis: 18, 18
- Lipopolysaccharide biosynthesis: 18, 13
- Glycine, serine and threonine metabolism: 18, 18
- Folate biosynthesis: 15, 14
- Cysteine and methionine metabolism: 15, 20
- Histidine metabolism: 14, 14
- Terpenoid backbone biosynthesis: 13, 10
- Nicotinate and nicotinamide metabolism: 12, 10
- Vitamin B6 metabolism: 10, 7
- Alanine, aspartate and glutamate metabolism: 10, 13
- Pentose phosphate pathway: 10, 13
- Pantothenate and CoA biosynthesis: 9, 7
- Riboflavin metabolism: 9, 8
- Ubiquinone and other terpenoid-quinone biosynthesis: 9, 8
- Methane metabolism: 8, 9
- One carbon pool by folate: 8, 6
- Pyruvate metabolism: 7, 8
- Lysine degradation: 7, 4
- Citrate cycle (TCA cycle): 7, 8
- Propanoate metabolism: 7, 6
- Galactose metabolism: 7, 6
- Valine, leucine and isoleucine biosynthesis: 7, 6
- Lysine biosynthesis: 7, 5
- Naphthalene degradation: 7, 2
- Peptidoglycan biosynthesis: 6, 4
- Streptomycin biosynthesis: 6, 7
- Tryptophan metabolism: 6, 3
- Glycerophospholipid metabolism: 6, 5
- Thiamine metabolism: 6, 5
- Anthocyanin biosynthesis: 6, 1
- Amino sugar and nucleotide sugar metabolism: 6, 8
- Glutathione metabolism: 5, 7
- Fructose and mannose metabolism: 5, 7
- Starch and sucrose metabolism: 5, 4
- beta-Alanine metabolism: 5, 6
- Glyoxylate and dicarboxylate metabolism: 5, 8
- Primary bile acid biosynthesis: 4, 1
- Drug metabolism - cytochrome P450: 4, 2
- Phenylpropanoid biosynthesis: 4, 1
- Inositol phosphate metabolism: 4, 4
- Geraniol degradation: 4, 2
- D-Glutamine and D-glutamate metabolism: 4, 4
- Carotenoid biosynthesis: 3, 1
- Phenylalanine metabolism: 3, 4
- Taurine and hypotaurine metabolism: 3, 3
- Zeatin biosynthesis: 3, 2
- Ascorbate and aldarate metabolism: 3, 3
- Pentose and glucuronate interconversions: 3, 3
- Carbon fixation in photosynthetic organisms: 3, 3
- Aminobenzoate degradation: 3, 5
- Valine, leucine and isoleucine degradation: 3, 1
- Isoquinoline alkaloid biosynthesis: 3, 1
- Polycyclic aromatic hydrocarbon degradation: 3, 2
- Chloroalkane and chloroalkene degradation: 3, 2
- Biotin metabolism: 3, 3
- Tyrosine metabolism: 3, 2
- Sulfur metabolism: 3, 3
- Limonene and pinene degradation: 2, 1
- Nitrogen metabolism: 2, 2
- Carbon fixation pathways in prokaryotes: 2, 5
- Steroid biosynthesis: 2, 1
- Arachidonic acid metabolism: 2, 1
- Ether lipid metabolism: 2, 1
- superpathway of chorismate metabolism: 2, 1
- Butanoate metabolism: 2, 3
- Lipid A-core biosynthesis (E. coli K-12): 2, 1
- adenosylcobalamin biosynthesis II (aerobic): 2, 2
- D-Alanine metabolism: 2, 1
- aerobic respiration I (cytochrome c): 2, 5
- long-chain fatty acid activation: 2, 2
- Glycerolipid metabolism: 2, 2
- Drug metabolism - other enzymes: 2, 2
- Biosynthesis of siderophore group nonribosomal peptides: 1, 2
- superpathway of purines degradation in plants: 1, 1
- (aminomethyl)phosphonate degradation: 1, 1
- Phosphonate and phosphinate metabolism: 1, 1
- pyruvate fermentation to opines: 1, 1
- poly(ribitol phosphate) wall teichoic acid biosynthesis I (B. subtilis): 1, 1
- Butirosin and neomycin biosynthesis: 1, 1
- Clavulanic acid biosynthesis: 1, 1
- 1,3-propanediol biosynthesis (engineered): 1, 1
- Indole alkaloid biosynthesis: 1, 1
- superoxide radicals degradation: 1, 2
- TCA cycle VII (acetate-producers): 1, 1
- Flavone and flavonol biosynthesis: 1, 1
- rubber biosynthesis: 1, 1
- sophoraflavanone G biosynthesis: 1, 1
- Fluorobenzoate degradation: 1, 1
- glycerol degradation V: 1, 2
- Fatty Acid Degradation: 1, 1
- heterolactic fermentation: 1, 2
- superpathway of phospholipid biosynthesis II (plants): 1, 1
- ATP biosynthesis: 1, 6
- Caprolactam degradation: 1, 1
- Cyanoamino acid metabolism: 1, 1
- ophiobolin F biosynthesis: 1, 1
- Glycosphingolipid biosynthesis - ganglio series: 1, 1
- Retinol metabolism: 1, 1
- L-lysine biosynthesis V: 1, 1
- Sesquiterpenoid and triterpenoid biosynthesis: 1, 1
- Atrazine degradation: 1, 2
- Styrene degradation: 1, 1
- sedoheptulose bisphosphate bypass: 1, 1
- L-cysteine degradation III: 1, 1
- superpathway of purine nucleotides de novo biosynthesis II: 1, 1
- pentose phosphate pathway (oxidative branch) I: 1, 1
- L-leucine degradation I: 1, 0
- superpathway of (Kdo)2-lipid A biosynthesis: 1, 0
- L-isoleucine degradation I: 1, 0

Biomass reaction GramNegativeBiomass auto biomass: 0.00309647 Cl- + 0.120677 L-Tyrosine + 0.200831 L-Aspartate + 0.00309647 Calomide + 0.00309647 NADP + 0.246697 L-Arginine + 0.0160207 dCTP + 0.010648 Dianteisoheptadecanoylphosphatidylethanolamine + 0.00309647 Mg + 0.127801 L-Methionine + 0.219088 L-Glutamine + 0.00309647 Siroheme + 0.010648 Phosphatidylglycerol dioctadecanoyl + 0.135407 GTP + 0.00309647 NAD + 40.1102 ATP + 0.00309647 ACP + 0.00309647 5-Methyltetrahydrofolate + 0.0250106 core oligosaccharide lipid A + 0.010648 Diisoheptadecanoylphosphatidylglycerol + RNA transcription + 0.0761465 L-Cysteine + 0.0160207 TTP + 0.00309647 Zn2+ + 0.211073 L-Threonine + 0.00309647 Putrescine + 0.00309647 CoA + 0.010648 Diisoheptadecanoylphosphatidylethanolamine + 0.0792636 L-Histidine + 0.00309647 Ca2+ + 0.285438 L-Lysine + 0.184355 L-Proline + 0.00309647 Riboflavin + DNA replication + 0.00309647 Sulfate + 0.0160207 dATP + 0.00309647 Spermidine + 0.427934 L-Alanine + 0.00309647 Fe2+ + 0.00309647 TPP + 0.010648 Stearoylcardiolipin (B. subtilis) + 0.352233 L-Valine + 0.00309647 GSH + 0.179456 L-Serine + 0.010648 Anteisoheptadecanoylcardiolipin (B. subtilis) + 0.00309647 Mn2+ + 0.0908319 UTP + 0.0250106 Bactoprenyl diphosphate + 0.00309647 Tetrahydrofolate + 0.0250106 Peptidoglycan polymer (n subunits) + 0.00309647 FAD + 0.00309647 Cu2+ + 0.375389 L-Leucine + 0.00309647 Ubiquinone-8 + 0.154519 L-Phenylalanine + 0.241799 L-Isoleucine + 0.219088 L-Glutamate + 0.00309647 Co2+ + 0.00309647 S-Adenosyl-L-methionine + 0.00309647 Pyridoxal phosphate + 0.00309647 Heme + 0.0472019 L-Tryptophan + 0.50987 Glycine + 0.00309647 fe3 + 0.0841036 CTP + Protein biosynthesis + 0.0160207 dGTP + 0.00309647 2-Demethylmenaquinone 8 + 0.010648 phosphatidylethanolamine dioctadecanoyl + 0.010648 Dianteisoheptadecanoylphosphatidylglycerol + 0.00309647 Menaquinone 8 + 35.5403 H2O + 0.00309647 10-Formyltetrahydrofolate + 0.00309647 K+ + 0.200831 L-Asparagine + 0.010648 Isoheptadecanoylcardiolipin (B. subtilis) => 40 ADP + 40 H+ + 0.00309647 apo-ACP + 0.0250106 Peptidoglycan polymer (n-1 subunits) + 0.00309647 Cobinamide + 0.484601 PPi + 0.00309647 Dimethylbenzimidazole + Biomass + 39.9969 Phosphate

Biomass reaction coreBiomass: 1.8225 NADPH + 0.8977 D-Erythrose4-phosphate + 0.5191 Phosphoenolpyruvate + 3.547 NAD + 41.257 H2O + 3.7478 Acetyl-CoA + 41.257 ATP + 2.8328 Pyruvate + 1.496 3-Phosphoglycerate + 1.7867 Oxaloacetate + 0.0709 D-fructose-6-phosphate + 0.8977 ribose-5-phosphate + 0.129 Glyceraldehyde3-phosphate + 1.0789 2-Oxoglutarate + 0.205 D-glucose-6-phosphate => 3.547 NADH + 1.8225 NADP + 41.257 ADP + 3.7478 CoA + 41.257 Phosphate + 46.6265 H+ + Biomass